# MDP0000939744 targets (part 2 of 6)

Organism: Malus domestica
Source: PlantRegMap
Method: promoter scan with the factor's binding motif, no further support

Genes with the motif in their promoter, continued:
MDP0000135640, MDP0000311892, MDP0000203740, MDP0000844598, MDP0000197593, MDP0000200038, MDP0000255284, MDP0000242509, MDP0000123665, MDP0000729751, MDP0000206347, MDP0000232169, MDP0000531275, MDP0000664576, MDP0000172411, MDP0000203723, MDP0000232830, MDP0000700548, MDP0000542539, MDP0000170361, MDP0000746063, MDP0000605825, MDP0000882683, MDP0000134282, MDP0000223735,
MDP0000534116, MDP0000174999, MDP0000121997, MDP0000452499, MDP0000269678, MDP0000185269, MDP0000905414, MDP0000593790, MDP0000238430, MDP0000217098, MDP0000297851, MDP0000319743, MDP0000185775, MDP0000166441, MDP0000857626, MDP0000331388, MDP0000300648, MDP0000481317, MDP0000119019, MDP0000743459, MDP0000860152, MDP0000272600, MDP0000259655, MDP0000860613, MDP0000631106,
MDP0000414288, MDP0000341673, MDP0000178546, MDP0000531623, MDP0000217168, MDP0000813091, MDP0000419959, MDP0000281490, MDP0000317819, MDP0000363586, MDP0000849234, MDP0000909179, MDP0000208962, MDP0000533373, MDP0000320691, MDP0000126627, MDP0000137579, MDP0000188286, MDP0000607509, MDP0000261748, MDP0000710259, MDP0000296893, MDP0000248648, MDP0000273596, MDP0000192041,
MDP0000195183, MDP0000276629, MDP0000124078, MDP0000296604, MDP0000255237, MDP0000251215, MDP0000204893, MDP0000804580, MDP0000184414, MDP0000552725, MDP0000295841, MDP0000265685, MDP0000142675, MDP0000566223, MDP0000220633, MDP0000354364, MDP0000297918, MDP0000361899, MDP0000277011, MDP0000926265, MDP0000352893, MDP0000193159, MDP0000326360, MDP0000266895, MDP0000941955,
MDP0000144642, MDP0000255882, MDP0000130647, MDP0000472943, MDP0000124708, MDP0000174581, MDP0000127543, MDP0000329552, MDP0000314968, MDP0000211294, MDP0000259683, MDP0000176373, MDP0000312239, MDP0000175200, MDP0000924890, MDP0000314076, MDP0000222275, MDP0000258440, MDP0000749719, MDP0000260928, MDP0000229741, MDP0000154378, MDP0000210088, MDP0000621121, MDP0000150022,
MDP0000914082, MDP0000172788, MDP0000557134, MDP0000198451, MDP0000621904, MDP0000697378, MDP0000139755, MDP0000932712, MDP0000147617, MDP0000489196, MDP0000287751, MDP0000232454, MDP0000237580, MDP0000792444, MDP0000186494, MDP0000264541, MDP0000132530, MDP0000229344, MDP0000230915, MDP0000192859, MDP0000138433, MDP0000365363, MDP0000644858, MDP0000125644, MDP0000319310,
MDP0000174659, MDP0000706530, MDP0000377782, MDP0000632327, MDP0000862418, MDP0000177988, MDP0000162103, MDP0000202292, MDP0000333691, MDP0000145050, MDP0000619284, MDP0000860251, MDP0000849339, MDP0000291259, MDP0000376285, MDP0000265398, MDP0000302604, MDP0000316327, MDP0000155018, MDP0000747281, MDP0000168342, MDP0000255472, MDP0000177010, MDP0000642409, MDP0000411779,
MDP0000222004, MDP0000336024, MDP0000134868, MDP0000251434, MDP0000734600, MDP0000896898, MDP0000924696, MDP0000247378, MDP0000160072, MDP0000336435, MDP0000148337, MDP0000950316, MDP0000559292, MDP0000206547, MDP0000182633, MDP0000350057, MDP0000312014, MDP0000287808, MDP0000663430, MDP0000906098, MDP0000299673, MDP0000123571, MDP0000267538, MDP0000170290, MDP0000455611,
MDP0000945491, MDP0000303768, MDP0000294382, MDP0000346530, MDP0000262848, MDP0000305329, MDP0000304278, MDP0000147908, MDP0000275168, MDP0000358521, MDP0000025413, MDP0000247289, MDP0000167727, MDP0000613304, MDP0000154820, MDP0000471111, MDP0000520421, MDP0000273014, MDP0000208739, MDP0000442718, MDP0000341142, MDP0000322668, MDP0000284789, MDP0000174352, MDP0000890692,
MDP0000226651, MDP0000178746, MDP0000121656, MDP0000208233, MDP0000233503, MDP0000808264, MDP0000931096, MDP0000251514, MDP0000293840, MDP0000321771, MDP0000389664, MDP0000565880, MDP0000142541, MDP0000155066, MDP0000513243, MDP0000172208, MDP0000365013, MDP0000168216, MDP0000868551, MDP0000208402, MDP0000137627, MDP0000201595, MDP0000133412, MDP0000630328, MDP0000205145,
MDP0000141686, MDP0000230709, MDP0000825508, MDP0000323911, MDP0000420172, MDP0000228892, MDP0000435782, MDP0000132832, MDP0000807972, MDP0000550906, MDP0000658191, MDP0000259786, MDP0000265006, MDP0000267752, MDP0000353851, MDP0000293239, MDP0000234270, MDP0000786851, MDP0000317441, MDP0000233952, MDP0000217619, MDP0000295093, MDP0000944202, MDP0000128559, MDP0000561228,
MDP0000232521, MDP0000320696, MDP0000294789, MDP0000358637, MDP0000199558, MDP0000260154, MDP0000169185, MDP0000333404, MDP0000336395, MDP0000164282, MDP0000808464, MDP0000307711, MDP0000583859, MDP0000491946, MDP0000123429, MDP0000300617, MDP0000289416, MDP0000166175, MDP0000179266, MDP0000302312, MDP0000358912, MDP0000321910, MDP0000244117, MDP0000223840, MDP0000230402,
MDP0000271044, MDP0000220601, MDP0000250951, MDP0000542904, MDP0000948331, MDP0000137573, MDP0000192492, MDP0000486156, MDP0000552039, MDP0000263166, MDP0000329955, MDP0000197160, MDP0000891068, MDP0000160092, MDP0000171418, MDP0000216080, MDP0000945492, MDP0000352240, MDP0000352025, MDP0000270481, MDP0000574008, MDP0000357760, MDP0000695512, MDP0000249996, MDP0000800322,
MDP0000275061, MDP0000143596, MDP0000917655, MDP0000231982, MDP0000142597, MDP0000557400, MDP0000302496, MDP0000306907, MDP0000291239, MDP0000289860, MDP0000918764, MDP0000691261, MDP0000221463, MDP0000230640, MDP0000088036, MDP0000172476, MDP0000943790, MDP0000233559, MDP0000274362, MDP0000223627, MDP0000442350, MDP0000388292, MDP0000682317, MDP0000155705, MDP0000714778,
MDP0000229031, MDP0000163838, MDP0000153205, MDP0000308771, MDP0000253618, MDP0000317288, MDP0000269252, MDP0000331536, MDP0000385713, MDP0000354510, MDP0000124406, MDP0000209162, MDP0000173151, MDP0000260362, MDP0000545089, MDP0000512850, MDP0000208717, MDP0000316818, MDP0000388537, MDP0000262555, MDP0000280882, MDP0000291734, MDP0000119852, MDP0000287465, MDP0000360515,
MDP0000270966, MDP0000233778, MDP0000235350, MDP0000167319, MDP0000190916, MDP0000221871, MDP0000281004, MDP0000286811, MDP0000214280, MDP0000375181, MDP0000210893, MDP0000951028, MDP0000159073, MDP0000878094, MDP0000143024, MDP0000173414, MDP0000422279, MDP0000240142, MDP0000199898, MDP0000483718, MDP0000124019, MDP0000171440, MDP0000567275, MDP0000748479, MDP0000821933,
MDP0000251148, MDP0000256744, MDP0000736893, MDP0000149510, MDP0000137179, MDP0000420268, MDP0000619822, MDP0000933319, MDP0000156057, MDP0000272710, MDP0000151529, MDP0000254544, MDP0000153127, MDP0000269989, MDP0000877380, MDP0000352325, MDP0000169050, MDP0000343877, MDP0000837139, MDP0000139905, MDP0000250385, MDP0000276057, MDP0000202657, MDP0000214291, MDP0000256514,
MDP0000472380, MDP0000351855, MDP0000265117, MDP0000242855, MDP0000263813, MDP0000209148, MDP0000221133, MDP0000128413, MDP0000158445, MDP0000265524, MDP0000124771, MDP0000946475, MDP0000131033, MDP0000219925, MDP0000322306, MDP0000856856, MDP0000192979, MDP0000171364, MDP0000943081, MDP0000569527, MDP0000933477, MDP0000308027, MDP0000159434, MDP0000145042, MDP0000473907,
MDP0000139278, MDP0000544957, MDP0000247627, MDP0000193785, MDP0000213950, MDP0000133007, MDP0000128403, MDP0000909874, MDP0000122847, MDP0000672760, MDP0000256522, MDP0000136429, MDP0000155548, MDP0000738420, MDP0000140078, MDP0000182297, MDP0000174788, MDP0000236542, MDP0000187454, MDP0000782742, MDP0000322606, MDP0000346611, MDP0000366301, MDP0000124517, MDP0000135597,
MDP0000523096, MDP0000490627, MDP0000284919, MDP0000237659, MDP0000289383, MDP0000169750, MDP0000676720, MDP0000500656, MDP0000130270, MDP0000052862, MDP0000945841, MDP0000285734, MDP0000225683, MDP0000229072, MDP0000320510, MDP0000839853, MDP0000254890, MDP0000156134, MDP0000757039, MDP0000118922, MDP0000183138, MDP0000209368, MDP0000320681, MDP0000507003, MDP0000481284,
MDP0000422617, MDP0000323136, MDP0000932779, MDP0000621181, MDP0000190484, MDP0000262733, MDP0000228102, MDP0000643287, MDP0000199970, MDP0000245809, MDP0000178791, MDP0000206009, MDP0000187037, MDP0000303666, MDP0000249802, MDP0000279754, MDP0000355445, MDP0000882199, MDP0000161063, MDP0000234595, MDP0000316765, MDP0000178020, MDP0000316244, MDP0000339652, MDP0000210699,
MDP0000593225, MDP0000892891, MDP0000778140, MDP0000671514, MDP0000176176, MDP0000129617, MDP0000176324, MDP0000153333, MDP0000197259, MDP0000493881, MDP0000909091, MDP0000214336, MDP0000397652, MDP0000183907, MDP0000254078, MDP0000257698, MDP0000692850, MDP0000209662, MDP0000928034, MDP0000568197, MDP0000386815, MDP0000805696, MDP0000225357, MDP0000197971, MDP0000148967,
MDP0000219581, MDP0000234690, MDP0000144481, MDP0000223576, MDP0000308456, MDP0000186104, MDP0000258367, MDP0000214797, MDP0000181160, MDP0000322577, MDP0000298022, MDP0000721164, MDP0000252595, MDP0000246151, MDP0000151481, MDP0000501957, MDP0000286786, MDP0000037080, MDP0000703262, MDP0000868063, MDP0000250387, MDP0000302933, MDP0000159550, MDP0000453207, MDP0000333103,
MDP0000291514, MDP0000140671, MDP0000301919, MDP0000646858, MDP0000152366, MDP0000210585, MDP0000547171, MDP0000479436, MDP0000941301, MDP0000242707, MDP0000134151, MDP0000252152, MDP0000230910, MDP0000353935, MDP0000271685, MDP0000790788, MDP0000166660, MDP0000429169, MDP0000177097, MDP0000124135, MDP0000274016, MDP0000198933, MDP0000038096, MDP0000181895, MDP0000771945,
MDP0000199922, MDP0000298913, MDP0000868659, MDP0000309651, MDP0000169026, MDP0000190529, MDP0000428897, MDP0000197610, MDP0000275128, MDP0000294477, MDP0000155023, MDP0000245346, MDP0000450565, MDP0000128656, MDP0000150261, MDP0000230829, MDP0000670268, MDP0000908678, MDP0000243069, MDP0000132703, MDP0000137401, MDP0000198372, MDP0000181239, MDP0000282274, MDP0000337560,
MDP0000288297, MDP0000166886, MDP0000054178, MDP0000262892, MDP0000284554, MDP0000203360, MDP0000171580, MDP0000284447, MDP0000312944, MDP0000475741, MDP0000177942, MDP0000608975, MDP0000527966, MDP0000164441, MDP0000266605, MDP0000870933, MDP0000633192, MDP0000298333, MDP0000926492, MDP0000188801, MDP0000314253, MDP0000323212, MDP0000133719, MDP0000867502, MDP0000148489,
MDP0000284260, MDP0000257503, MDP0000301881, MDP0000670847, MDP0000320656, MDP0000182403, MDP0000809218, MDP0000221602, MDP0000308010, MDP0000130539, MDP0000255817, MDP0000143707, MDP0000306344, MDP0000237761, MDP0000168695, MDP0000213123, MDP0000293935, MDP0000188237, MDP0000275687, MDP0000135566, MDP0000276875, MDP0000306653, MDP0000252345, MDP0000128052, MDP0000307080,
MDP0000195867, MDP0000744725, MDP0000893993, MDP0000246297, MDP0000656642, MDP0000304463, MDP0000228627, MDP0000931641, MDP0000347092, MDP0000077753, MDP0000333952, MDP0000215019, MDP0000788964, MDP0000003459, MDP0000138960, MDP0000309933, MDP0000135761, MDP0000211544, MDP0000213321, MDP0000139961, MDP0000166590, MDP0000137177, MDP0000196854, MDP0000910180, MDP0000279784,
MDP0000182063, MDP0000413631, MDP0000234889, MDP0000256773, MDP0000191998, MDP0000243325, MDP0000259584, MDP0000311990, MDP0000826895, MDP0000177833, MDP0000249417, MDP0000220977, MDP0000213846, MDP0000182259, MDP0000161220, MDP0000752979, MDP0000507674, MDP0000261525, MDP0000263388, MDP0000234247, MDP0000194603, MDP0000130036, MDP0000195859, MDP0000508254, MDP0000863563,
MDP0000259989, MDP0000721019, MDP0000256696, MDP0000819240, MDP0000123807, MDP0000159572, MDP0000160507, MDP0000181139, MDP0000283843, MDP0000137919, MDP0000388861, MDP0000292058, MDP0000593150, MDP0000747287, MDP0000264424, MDP0000067045, MDP0000369110, MDP0000162193, MDP0000138752, MDP0000327079, MDP0000173539, MDP0000120215, MDP0000234291, MDP0000585979, MDP0000753840,
MDP0000520325, MDP0000208167, MDP0000225159, MDP0000759009, MDP0000803873, MDP0000797373, MDP0000314116, MDP0000134495, MDP0000304497, MDP0000309881, MDP0000198082, MDP0000661632, MDP0000332786, MDP0000140303, MDP0000322510, MDP0000315270, MDP0000337954, MDP0000326359, MDP0000249156, MDP0000299064, MDP0000160372, MDP0000257349, MDP0000157447, MDP0000622600, MDP0000778327,
MDP0000849514, MDP0000864669, MDP0000243215, MDP0000248817, MDP0000767171, MDP0000463117, MDP0000237435, MDP0000168020, MDP0000288446, MDP0000941521, MDP0000723275, MDP0000200590, MDP0000253339, MDP0000273740, MDP0000196040, MDP0000253074, MDP0000269788, MDP0000261159, MDP0000341973, MDP0000275412, MDP0000140395, MDP0000249728, MDP0000190071, MDP0000273201, MDP0000365549,
MDP0000256892, MDP0000264731, MDP0000222929, MDP0000191404, MDP0000142524, MDP0000683899, MDP0000562114, MDP0000948404, MDP0000242685, MDP0000314547, MDP0000252629, MDP0000176548, MDP0000262005, MDP0000139910, MDP0000186223, MDP0000201487, MDP0000135917, MDP0000241469, MDP0000808582, MDP0000130278, MDP0000238382, MDP0000503940, MDP0000289018, MDP0000219184, MDP0000191683,
MDP0000273732, MDP0000314443, MDP0000260116, MDP0000148414, MDP0000789910, MDP0000172662, MDP0000240367, MDP0000540768, MDP0000282267, MDP0000226434, MDP0000238667, MDP0000338525, MDP0000305272, MDP0000184534, MDP0000309484, MDP0000198327, MDP0000280025, MDP0000666991, MDP0000301405, MDP0000194249, MDP0000215831, MDP0000871187, MDP0000320739, MDP0000309135, MDP0000303763,
MDP0000334065, MDP0000428264, MDP0000271507, MDP0000258871, MDP0000293835, MDP0000682227, MDP0000209890, MDP0000352750, MDP0000326399, MDP0000235454, MDP0000345347, MDP0000334047, MDP0000321593, MDP0000853127, MDP0000299430, MDP0000247474, MDP0000650449, MDP0000177725, MDP0000306395, MDP0000293272, MDP0000167424, MDP0000261197, MDP0000171197, MDP0000160614, MDP0000233948,
MDP0000267964, MDP0000186614, MDP0000230594, MDP0000253076, MDP0000435249, MDP0000286252, MDP0000904673, MDP0000654260, MDP0000215106, MDP0000444686, MDP0000630545, MDP0000497313, MDP0000307208, MDP0000149842, MDP0000763731, MDP0000186699, MDP0000803797, MDP0000207393, MDP0000872008, MDP0000246343, MDP0000257385, MDP0000208821, MDP0000274344, MDP0000334844, MDP0000320295,
MDP0000430682, MDP0000219234, MDP0000272096, MDP0000318514, MDP0000612477, MDP0000912256, MDP0000185457, MDP0000196387, MDP0000170610, MDP0000464598, MDP0000180438, MDP0000832246, MDP0000316929, MDP0000314272, MDP0000253129, MDP0000198152, MDP0000508748, MDP0000465094, MDP0000419841, MDP0000296566, MDP0000263680, MDP0000342635, MDP0000491142, MDP0000314002, MDP0000322290,
MDP0000623003, MDP0000354902, MDP0000168459, MDP0000223038, MDP0000145663, MDP0000210335, MDP0000220159, MDP0000290266, MDP0000900345, MDP0000204036, MDP0000202451, MDP0000924977, MDP0000291480, MDP0000161086, MDP0000322387, MDP0000252488, MDP0000267683, MDP0000121424, MDP0000746621, MDP0000253134, MDP0000270134, MDP0000228303, MDP0000869396, MDP0000155060, MDP0000203666,
MDP0000137574, MDP0000389171, MDP0000307094, MDP0000236620, MDP0000201854, MDP0000807489, MDP0000137090, MDP0000136853, MDP0000216404, MDP0000263748, MDP0000510393, MDP0000952079, MDP0000317282, MDP0000269324, MDP0000182000, MDP0000841464, MDP0000147739, MDP0000268890, MDP0000153839, MDP0000218367, MDP0000770341, MDP0000346170, MDP0000490749, MDP0000545129, MDP0000358102,
MDP0000530865, MDP0000697237, MDP0000243669, MDP0000943251, MDP0000320087, MDP0000394528, MDP0000257361, MDP0000231711, MDP0000163346, MDP0000460402, MDP0000282387, MDP0000183178, MDP0000283768, MDP0000293621, MDP0000393985, MDP0000206073, MDP0000364301, MDP0000233164, MDP0000231698, MDP0000778798, MDP0000764434, MDP0000220501, MDP0000202412, MDP0000287866, MDP0000389025,
MDP0000187957, MDP0000589319, MDP0000180419, MDP0000231656, MDP0000306123, MDP0000206121, MDP0000123565, MDP0000568497, MDP0000166683, MDP0000122536, MDP0000130885, MDP0000262370, MDP0000501868, MDP0000306564, MDP0000212527, MDP0000195579, MDP0000347338, MDP0000295316, MDP0000125944, MDP0000245888, MDP0000171695, MDP0000351118, MDP0000286077, MDP0000138855, MDP0000701837,
MDP0000165031, MDP0000318040, MDP0000647918, MDP0000301545, MDP0000182653, MDP0000231084, MDP0000134251, MDP0000277992, MDP0000260801, MDP0000237464, MDP0000694565, MDP0000182957, MDP0000416522, MDP0000178615, MDP0000616804, MDP0000469836, MDP0000172234, MDP0000148763, MDP0000422409, MDP0000735747, MDP0000249484, MDP0000426374, MDP0000902760, MDP0000283036, MDP0000149101,
MDP0000410037, MDP0000136129, MDP0000550659, MDP0000308221, MDP0000540495, MDP0000264950, MDP0000239503, MDP0000875654, MDP0000257357, MDP0000319266, MDP0000258463, MDP0000257056, MDP0000224606, MDP0000917496, MDP0000132440, MDP0000299313, MDP0000321759, MDP0000162233, MDP0000477220, MDP0000169985, MDP0000162215, MDP0000290481, MDP0000915989, MDP0000140024, MDP0000240661,
MDP0000949017, MDP0000129837, MDP0000264187, MDP0000282993, MDP0000184463, MDP0000217314, MDP0000931878, MDP0000274300, MDP0000941839, MDP0000326200, MDP0000620745, MDP0000276970, MDP0000355340, MDP0000337690, MDP0000122012, MDP0000133262, MDP0000275331, MDP0000761516, MDP0000354630, MDP0000295612, MDP0000910648, MDP0000196157, MDP0000274441, MDP0000248635, MDP0000172538,
MDP0000138086, MDP0000132342, MDP0000135820, MDP0000835529, MDP0000184738, MDP0000201502, MDP0000258495, MDP0000166802, MDP0000409677, MDP0000579799, MDP0000489815, MDP0000310767, MDP0000261000, MDP0000230995, MDP0000267154, MDP0000186193, MDP0000212039, MDP0000139316, MDP0000893044, MDP0000898440, MDP0000241126, MDP0000193216, MDP0000786110, MDP0000126972, MDP0000459266,
MDP0000795157, MDP0000268798, MDP0000223024, MDP0000265094, MDP0000532327, MDP0000131706, MDP0000911104, MDP0000173048, MDP0000950987, MDP0000275553, MDP0000263060, MDP0000156388, MDP0000823812, MDP0000285285, MDP0000163485, MDP0000155259, MDP0000262518, MDP0000220430, MDP0000035607, MDP0000259687, MDP0000283627, MDP0000876630, MDP0000932036, MDP0000292887, MDP0000582585,
MDP0000464636, MDP0000147813, MDP0000876280, MDP0000331179, MDP0000195002, MDP0000255282, MDP0000302597, MDP0000163474, MDP0000164046, MDP0000121680, MDP0000596991, MDP0000821959, MDP0000196904, MDP0000294642, MDP0000240458, MDP0000346700, MDP0000220565, MDP0000907712, MDP0000320093, MDP0000270877, MDP0000194053, MDP0000177609, MDP0000224592, MDP0000310800, MDP0000126343,
MDP0000359776, MDP0000786507, MDP0000277802, MDP0000559225, MDP0000232309, MDP0000124500, MDP0000130613, MDP0000355064, MDP0000130979, MDP0000163335, MDP0000467560, MDP0000365828, MDP0000160762, MDP0000265328, MDP0000144348, MDP0000848218, MDP0000210772, MDP0000177686, MDP0000188322, MDP0000180226, MDP0000390631, MDP0000649866, MDP0000314181, MDP0000320796, MDP0000319412,
MDP0000523344, MDP0000239727, MDP0000309186, MDP0000153832, MDP0000273083, MDP0000126225, MDP0000225961, MDP0000241432, MDP0000282901, MDP0000286382, MDP0000161510, MDP0000509768, MDP0000858175, MDP0000130026, MDP0000723101, MDP0000574982, MDP0000164414, MDP0000296744, MDP0000707978, MDP0000941890, MDP0000124654, MDP0000199998, MDP0000401049, MDP0000196358, MDP0000225569,
MDP0000826790, MDP0000713737, MDP0000817105, MDP0000240771, MDP0000449352, MDP0000164054, MDP0000291748, MDP0000459059, MDP0000288311, MDP0000935099, MDP0000179529, MDP0000276753, MDP0000235111, MDP0000570615, MDP0000144870, MDP0000646566, MDP0000258886, MDP0000236423, MDP0000455019, MDP0000388582, MDP0000663105, MDP0000328366, MDP0000176476, MDP0000266433, MDP0000293344,
MDP0000293641, MDP0000377544, MDP0000242546, MDP0000846860, MDP0000218617, MDP0000278931, MDP0000868775, MDP0000228545, MDP0000143682, MDP0000315773, MDP0000354260, MDP0000269371, MDP0000199242, MDP0000219593, MDP0000202123, MDP0000202841, MDP0000170488, MDP0000243138, MDP0000274707, MDP0000173418, MDP0000267831, MDP0000201316, MDP0000253628, MDP0000231837, MDP0000725984,
MDP0000667088, MDP0000247514, MDP0000177624, MDP0000948242, MDP0000361245, MDP0000176147, MDP0000242662, MDP0000310247, MDP0000258694, MDP0000120881, MDP0000943929, MDP0000253999, MDP0000299712, MDP0000251114, MDP0000233098, MDP0000291205, MDP0000171763, MDP0000199241, MDP0000541405, MDP0000643230, MDP0000197775, MDP0000125842, MDP0000214748, MDP0000291733, MDP0000194690,
MDP0000851701, MDP0000139824, MDP0000205874, MDP0000303097, MDP0000338411, MDP0000864633, MDP0000193753, MDP0000277205, MDP0000684778, MDP0000194255, MDP0000777436, MDP0000252675, MDP0000650652, MDP0000283470, MDP0000411393, MDP0000463624, MDP0000218935, MDP0000345442, MDP0000195599, MDP0000886327, MDP0000372258, MDP0000699531, MDP0000276625, MDP0000157192, MDP0000496515,
MDP0000136908, MDP0000838206, MDP0000627768, MDP0000303353, MDP0000585464, MDP0000129879, MDP0000616079, MDP0000191926, MDP0000201831, MDP0000497075, MDP0000307867, MDP0000328833, MDP0000346650, MDP0000149770, MDP0000278324, MDP0000278381, MDP0000275673, MDP0000234877, MDP0000169153, MDP0000296953, MDP0000158124, MDP0000120484, MDP0000201509, MDP0000765411, MDP0000803575,
MDP0000631295, MDP0000143470, MDP0000337714, MDP0000157852, MDP0000260882, MDP0000250308, MDP0000261515, MDP0000130579, MDP0000194413, MDP0000134667, MDP0000762392, MDP0000131859, MDP0000533075, MDP0000162391, MDP0000324718, MDP0000390645, MDP0000343876, MDP0000176250, MDP0000449918, MDP0000182776, MDP0000150227, MDP0000208843, MDP0000300854, MDP0000814750, MDP0000202900,
MDP0000289926, MDP0000287069, MDP0000222196, MDP0000682035, MDP0000137964, MDP0000193584, MDP0000135226, MDP0000364164, MDP0000144747, MDP0000364449, MDP0000151484, MDP0000299820, MDP0000187438, MDP0000323604, MDP0000149509, MDP0000657132, MDP0000166041, MDP0000276663, MDP0000796508, MDP0000809215, MDP0000716430, MDP0000554578, MDP0000244087, MDP0000236720, MDP0000335306,
MDP0000242423, MDP0000232616, MDP0000350646, MDP0000940086, MDP0000316574, MDP0000794484, MDP0000249561, MDP0000166871, MDP0000253390, MDP0000184044, MDP0000170282, MDP0000240385, MDP0000279648, MDP0000690168, MDP0000369216, MDP0000310277, MDP0000389097, MDP0000274737, MDP0000313662, MDP0000192879, MDP0000351018, MDP0000213649, MDP0000174597, MDP0000307308, MDP0000208365,
MDP0000214537, MDP0000271031, MDP0000152587, MDP0000515080, MDP0000161688, MDP0000222399, MDP0000600023, MDP0000197466, MDP0000343027, MDP0000190347, MDP0000315457, MDP0000298705, MDP0000573228, MDP0000190336, MDP0000221867, MDP0000302895, MDP0000219312, MDP0000710349, MDP0000123133, MDP0000295324, MDP0000239177, MDP0000786306, MDP0000239328, MDP0000143528, MDP0000306381,
MDP0000390042, MDP0000167494, MDP0000353954, MDP0000194070, MDP0000403071, MDP0000763693, MDP0000200696, MDP0000171697, MDP0000318487, MDP0000271500, MDP0000242583, MDP0000141638, MDP0000326615, MDP0000263921, MDP0000377105, MDP0000607777, MDP0000744376, MDP0000418096, MDP0000381662, MDP0000138757, MDP0000604571, MDP0000316656, MDP0000656428, MDP0000268304, MDP0000175071,
MDP0000235080, MDP0000341619, MDP0000167957, MDP0000266919, MDP0000147248, MDP0000446914, MDP0000257517, MDP0000320286, MDP0000131671, MDP0000265581, MDP0000231657, MDP0000243086, MDP0000839207, MDP0000055078, MDP0000262153, MDP0000364275, MDP0000778113, MDP0000144280, MDP0000308563, MDP0000267948, MDP0000931355, MDP0000256036, MDP0000220226, MDP0000729114, MDP0000237384,
MDP0000313024, MDP0000420267, MDP0000283389, MDP0000193244, MDP0000143677, MDP0000364366, MDP0000134193, MDP0000122578, MDP0000288253, MDP0000279807, MDP0000269121, MDP0000282806, MDP0000307668, MDP0000834194, MDP0000247441, MDP0000842800, MDP0000229034, MDP0000141137, MDP0000203478, MDP0000359249, MDP0000340565, MDP0000354797, MDP0000086480, MDP0000891349, MDP0000192271,
MDP0000734304, MDP0000233347, MDP0000535247, MDP0000897962, MDP0000195261, MDP0000143726, MDP0000163774, MDP0000245835, MDP0000357818, MDP0000277678, MDP0000308779, MDP0000485718, MDP0000717680, MDP0000284454, MDP0000201070, MDP0000330403, MDP0000869980, MDP0000297049, MDP0000161595, MDP0000155691, MDP0000123414, MDP0000205528, MDP0000147126, MDP0000271142, MDP0000199090,
MDP0000490521, MDP0000285589, MDP0000336128, MDP0000217095, MDP0000179253, MDP0000319902, MDP0000283755, MDP0000225072, MDP0000343762, MDP0000188813, MDP0000462461, MDP0000170403, MDP0000145269, MDP0000239811, MDP0000302426, MDP0000302970, MDP0000176292, MDP0000262987, MDP0000249472, MDP0000680997, MDP0000179145, MDP0000384265, MDP0000582438, MDP0000280536, MDP0000225902,
MDP0000195583, MDP0000320589, MDP0000358158, MDP0000148963, MDP0000132654, MDP0000465343, MDP0000174754, MDP0000279958, MDP0000339468, MDP0000441166, MDP0000137284, MDP0000214672, MDP0000890854, MDP0000313615, MDP0000316067, MDP0000309995, MDP0000134565, MDP0000144360, MDP0000221964, MDP0000357401, MDP0000305882, MDP0000366338, MDP0000286417, MDP0000298879, MDP0000136298,
MDP0000311133, MDP0000120973, MDP0000310222, MDP0000204347, MDP0000165867, MDP0000641793, MDP0000297587, MDP0000613324, MDP0000296115, MDP0000208326, MDP0000665342, MDP0000190490, MDP0000259922, MDP0000155847, MDP0000168293, MDP0000155945, MDP0000303254, MDP0000269520, MDP0000600357, MDP0000179026, MDP0000789750, MDP0000685123, MDP0000261384, MDP0000210875, MDP0000253264,
MDP0000361244, MDP0000534977, MDP0000187272, MDP0000221844, MDP0000155123, MDP0000123621, MDP0000124254, MDP0000295931, MDP0000280591, MDP0000204871, MDP0000230005, MDP0000584597, MDP0000874072, MDP0000149080, MDP0000340713, MDP0000126462, MDP0000697527, MDP0000191386, MDP0000216079, MDP0000135918, MDP0000095410, MDP0000241518, MDP0000342840, MDP0000555585, MDP0000137204,
MDP0000215027, MDP0000332506, MDP0000648644, MDP0000229306, MDP0000243374, MDP0000226181, MDP0000169119, MDP0000697771, MDP0000515381, MDP0000195046, MDP0000180195, MDP0000228505, MDP0000257557, MDP0000131956, MDP0000125858, MDP0000261346, MDP0000214919, MDP0000904826, MDP0000205780, MDP0000215280, MDP0000249462, MDP0000135125, MDP0000316189, MDP0000254266, MDP0000346449,
MDP0000138806, MDP0000148653, MDP0000172744, MDP0000261293, MDP0000405010, MDP0000169709, MDP0000231437, MDP0000361134, MDP0000462163, MDP0000726761, MDP0000228456, MDP0000946987, MDP0000321445, MDP0000259621, MDP0000362929, MDP0000355341, MDP0000896377, MDP0000767305, MDP0000273752, MDP0000147796, MDP0000809893, MDP0000295157, MDP0000286750, MDP0000354772, MDP0000739957,
MDP0000866270, MDP0000282686, MDP0000266003, MDP0000259773, MDP0000145423, MDP0000278448, MDP0000286692, MDP0000631227, MDP0000352359, MDP0000353371, MDP0000260817, MDP0000905253, MDP0000179935, MDP0000123806, MDP0000237586, MDP0000583574, MDP0000445391, MDP0000814120, MDP0000850409, MDP0000815327, MDP0000137740, MDP0000186067, MDP0000945325, MDP0000280351, MDP0000686301,
MDP0000916930, MDP0000304771, MDP0000575076, MDP0000139235, MDP0000158584, MDP0000281236, MDP0000142103, MDP0000299312, MDP0000259722, MDP0000149890, MDP0000590116, MDP0000308056, MDP0000615069, MDP0000268076, MDP0000336114, MDP0000356798, MDP0000842296, MDP0000422684, MDP0000423722, MDP0000293367, MDP0000144931, MDP0000680042, MDP0000935925, MDP0000322401, MDP0000185925,
MDP0000184424, MDP0000273365, MDP0000210007, MDP0000304289, MDP0000427640, MDP0000256148, MDP0000299444, MDP0000380299, MDP0000846034, MDP0000287393, MDP0000208028, MDP0000178907, MDP0000274359, MDP0000044576, MDP0000296516, MDP0000162652, MDP0000820273, MDP0000570859, MDP0000224252, MDP0000253343, MDP0000156088, MDP0000765213, MDP0000310109, MDP0000319841, MDP0000211988,
MDP0000126361, MDP0000424553, MDP0000186368, MDP0000318888, MDP0000240092, MDP0000305371, MDP0000772434, MDP0000217784, MDP0000347931, MDP0000950997, MDP0000296070, MDP0000191488, MDP0000773502, MDP0000258999, MDP0000151331, MDP0000152275, MDP0000692293, MDP0000502650, MDP0000440005, MDP0000166285, MDP0000224390, MDP0000572721, MDP0000820525, MDP0000318548, MDP0000285237,
MDP0000119610, MDP0000904151, MDP0000203185, MDP0000314346, MDP0000301892, MDP0000786461, MDP0000265523, MDP0000259849, MDP0000221563, MDP0000360924, MDP0000250924, MDP0000830882, MDP0000200171, MDP0000129665, MDP0000765711, MDP0000187339, MDP0000198698, MDP0000176461, MDP0000314127, MDP0000293236, MDP0000247878, MDP0000157932, MDP0000188336, MDP0000091064, MDP0000305216,
MDP0000225397, MDP0000258628, MDP0000866265, MDP0000280885, MDP0000293580, MDP0000282143, MDP0000194724, MDP0000211225, MDP0000209772, MDP0000408599, MDP0000145237, MDP0000147468, MDP0000238209, MDP0000219027, MDP0000832787, MDP0000677637, MDP0000138717, MDP0000651639, MDP0000286829, MDP0000269872, MDP0000180526, MDP0000899294, MDP0000819881, MDP0000171728, MDP0000320308,
MDP0000315265, MDP0000218097, MDP0000470390, MDP0000951975, MDP0000912127, MDP0000266081, MDP0000152639, MDP0000140046, MDP0000261960, MDP0000322245, MDP0000941863, MDP0000201429, MDP0000277843, MDP0000923628, MDP0000260737, MDP0000276805, MDP0000637744, MDP0000195775, MDP0000134936, MDP0000426657, MDP0000742239, MDP0000524438, MDP0000871812, MDP0000137301, MDP0000927779,
MDP0000354609, MDP0000132426, MDP0000261893, MDP0000240852, MDP0000137159, MDP0000187717, MDP0000004562, MDP0000281264, MDP0000262534, MDP0000130327, MDP0000285765, MDP0000150136, MDP0000399180, MDP0000322439, MDP0000548396, MDP0000290560, MDP0000141008, MDP0000265810, MDP0000160801, MDP0000332156, MDP0000306072, MDP0000259728, MDP0000262720, MDP0000359938, MDP0000846032
